Organism: Musa acuminata
Source: MapMan bin assignment (PLAZA 5.0)

Subgroup 1 (3):
Ma07_g07810, Ma06_g20990, Ma09_g30100

Subgroup 2 (1):
Ma08_g24240

Subgroup 3 (1):
Ma05_g16170

MapMan bin: Protein modification > phosphorylation > TKL protein kinase superfamily > URK kinase families
Identifier: 18.4.1.29
Parent bin: Protein modification > phosphorylation > TKL protein kinase superfamily
Child terms with annotated genes: Protein modification > phosphorylation > TKL protein kinase superfamily > URK kinase families > protein kinase (URK-1) (3); Protein modification > phosphorylation > TKL protein kinase superfamily > URK kinase families > protein kinase (URK-2) (1); Protein modification > phosphorylation > TKL protein kinase superfamily > URK kinase families > protein kinase (URK-3) (1)
